Organism: Nocardia cyriacigeorgica GUH-2. Proteins placed by automatic annotation (unreviewed entries).

Sub-pathway: D-alanine from L-alanine
Step 1 of 1: alanine racemase (EC 5.1.1.1). Genes: alr (NOCYR_0932, H6R0W9)
  L-alanine = D-alanine [RHEA:20249]

Pathway: D-alanine biosynthesis (amino-acid biosynthesis) in Nocardia cyriacigeorgica GUH-2.
